# Lipoic acid metabolism - Pyrobaculum oguniense
KEGG pathway pog00785
Organism: Pyrobaculum oguniense (Prokaryotes > Archaea > Thermoproteota > Pyrobaculum)
Derived from the reference map by orthology, which does not show that the pathway is active here.
Class: Metabolism > Metabolism of cofactors and vitamins

Pyruvate oxidation, pyruvate => acetyl-CoA (module M00307, complete in this genome):
Step 1: Pyruvate + Thiamin diphosphate => 2-(alpha-Hydroxyethyl)thiamine diphosphate. Pyruvate + Thiamin diphosphate <=> 2-(alpha-Hydroxyethyl)thiamine diphosphate + CO2 (R00014, EC 1.2.4.1). Catalysed by pyruvate dehydrogenase E1 component subunit alpha: Pogu_1066; pyruvate dehydrogenase E1 component subunit beta: Pogu_1067.
Step 2: 2-(alpha-Hydroxyethyl)thiamine diphosphate + Enzyme N6-(lipoyl)lysine <=> [Dihydrolipoyllysine-residue acetyltransferase] S-acetyldihydrolipoyllysine + Thiamin diphosphate (R03270, EC 1.2.4.1). Catalysed by pyruvate dehydrogenase E1 component subunit alpha: Pogu_1066; pyruvate dehydrogenase E1 component subunit beta: Pogu_1067.
Step 3: [Dihydrolipoyllysine-residue acetyltransferase] S-acetyldihydrolipoyllysine => Acetyl-CoA + Enzyme N6-(dihydrolipoyl)lysine. Acetyl-CoA + Enzyme N6-(dihydrolipoyl)lysine <=> CoA + [Dihydrolipoyllysine-residue acetyltransferase] S-acetyldihydrolipoyllysine (R02569, EC 2.3.1.12). Catalysed by pyruvate dehydrogenase E2 component (dihydrolipoyllysine-residue acetyltransferase): Pogu_1068.
Alternative to steps 1-3: Pyruvate => Acetyl-CoA. Pyruvate + CoA + NAD+ <=> Acetyl-CoA + CO2 + NADH + H+ (R00209, EC 1.2.1.104). Catalysed by pyruvate dehydrogenase E1 component subunit alpha: Pogu_1066; pyruvate dehydrogenase E1 component subunit beta: Pogu_1067; dihydrolipoyl dehydrogenase: Pogu_1069; pyruvate dehydrogenase E2 component (dihydrolipoyllysine-residue acetyltransferase): Pogu_1068. Alternatively: 2 Reduced ferredoxin + Acetyl-CoA + CO2 + 2 H+ <=> 2 Oxidized ferredoxin + Pyruvate + CoA (R01196, EC 1.2.7.1). Catalysed by pyruvate ferredoxin oxidoreductase alpha subunit: Pogu_0428, Pogu_2285; pyruvate ferredoxin oxidoreductase beta subunit: Pogu_0429, Pogu_2284; pyruvate ferredoxin oxidoreductase delta subunit: Pogu_0427, Pogu_2286; pyruvate ferredoxin oxidoreductase gamma subunit: Pogu_0426, Pogu_2287.
Step 4: Enzyme N6-(dihydrolipoyl)lysine <=> Enzyme N6-(lipoyl)lysine. Enzyme N6-(dihydrolipoyl)lysine + NAD+ <=> Enzyme N6-(lipoyl)lysine + NADH + H+ (R07618, EC 1.8.1.4). Catalysed by dihydrolipoyl dehydrogenase: Pogu_1069.

Lipoic acid biosynthesis, plants and bacteria, octanoyl-ACP => dihydrolipoyl-E2/H (module M00881, complete in this genome):
Step 1: Octanoyl-[acp] => [Lipoyl-carrier protein E2]-N6-octanoyl-L-lysine. Octanoyl-[acp] + Lipoyl-carrier protein E2 <=> [Lipoyl-carrier protein E2]-N6-octanoyl-L-lysine + Acyl-carrier protein (R12427, EC 2.3.1.181). Catalysed by lipoyl(octanoyl) transferase: Pogu_1071.
Step 2: [Lipoyl-carrier protein E2]-N6-octanoyl-L-lysine => Enzyme N6-(dihydrolipoyl)lysine. [Lipoyl-carrier protein E2]-N6-octanoyl-L-lysine + [Fe-S] cluster scaffold protein carrying a [4Fe-4S]2+ cluster + 2 S-Adenosyl-L-methionine + 2 Reduced [2Fe-2S] ferredoxin + 8 H+ <=> Enzyme N6-(dihydrolipoyl)lysine + [Fe-S] cluster scaffold protein + 2 Hydrogen sulfide + 4 Fe2+ + 2 L-Methionine + 2 5'-Deoxyadenosine + 2 Oxidized [2Fe-2S] ferredoxin (R12423, EC 2.8.1.8). Catalysed by lipoyl synthase: Pogu_1070.
Step 3: From the substrate of step 1: Octanoyl-[acp] => [Glycine cleavage system H]-N6-octanoyl-L-lysine. Octanoyl-[acp] + Glycine cleavage system H <=> [Glycine cleavage system H]-N6-octanoyl-L-lysine + Acyl-carrier protein (R12428, EC 2.3.1.181). Catalysed by lipoyl(octanoyl) transferase: Pogu_1071.
Step 4: [Glycine cleavage system H]-N6-octanoyl-L-lysine => Dihydrolipoylprotein. [Glycine cleavage system H]-N6-octanoyl-L-lysine + [Fe-S] cluster scaffold protein carrying a [4Fe-4S]2+ cluster + 2 S-Adenosyl-L-methionine + 2 Reduced [2Fe-2S] ferredoxin + 8 H+ <=> Dihydrolipoylprotein + [Fe-S] cluster scaffold protein + 2 Hydrogen sulfide + 4 Fe2+ + 2 L-Methionine + 2 5'-Deoxyadenosine + 2 Oxidized [2Fe-2S] ferredoxin (R12424, EC 2.8.1.8). Catalysed by lipoyl synthase: Pogu_1070.

Further reactions:
Dihydrolipoylprotein <=> Lipoylprotein. Dihydrolipoylprotein + NAD+ <=> Lipoylprotein + NADH + H+ (R03815, EC 1.8.1.4). Catalysed by dihydrolipoyl dehydrogenase: Pogu_1069.

Modules complete in this genome:
Pyruvate oxidation, pyruvate => acetyl-CoA (M00307)
Lipoic acid biosynthesis, plants and bacteria, octanoyl-ACP => dihydrolipoyl-E2/H (M00881)
